# Fatty acid degradation - Burkholderia dolosa
KEGG pathway bdl00071
Organism: Burkholderia dolosa (Prokaryotes > Bacteria > Betaproteobacteria > Burkholderia)
Derived from the reference map by orthology, which does not show that the pathway is active here.
Class: Metabolism > Lipid metabolism

## beta-Oxidation (module M00087, complete in this genome)
1. Palmitoyl-CoA => trans-Hexadec-2-enoyl-CoA. Palmitoyl-CoA + FAD <=> trans-Hexadec-2-enoyl-CoA + FADH2 (R01279, EC 1.3.8.7). Catalysed by acyl-CoA dehydrogenase: AK34_4160.
2. trans-Hexadec-2-enoyl-CoA <=> (S)-3-Hydroxyhexadecanoyl-CoA. (S)-3-Hydroxyhexadecanoyl-CoA <=> trans-Hexadec-2-enoyl-CoA + H2O (R04738, EC 4.2.1.17). Catalysed by enoyl-CoA hydratase: AK34_2603.
3. (S)-3-Hydroxyhexadecanoyl-CoA <=> 3-Oxopalmitoyl-CoA. (S)-3-Hydroxyhexadecanoyl-CoA + NAD+ <=> 3-Oxopalmitoyl-CoA + NADH + H+ (R04737, EC 1.1.1.35). Catalysed by 3-hydroxyacyl-CoA dehydrogenase: AK34_1218, AK34_227, AK34_369.
4. 3-Oxopalmitoyl-CoA <=> Tetradecanoyl-CoA + Acetyl-CoA. Tetradecanoyl-CoA + Acetyl-CoA <=> CoA + 3-Oxopalmitoyl-CoA (R03991, EC 2.3.1.16). Catalysed by acetyl-CoA acyltransferase: AK34_1220, AK34_370.
5. Tetradecanoyl-CoA => trans-Tetradec-2-enoyl-CoA. Tetradecanoyl-CoA + FAD <=> trans-Tetradec-2-enoyl-CoA + FADH2 (R03990, EC 1.3.8.7). Catalysed by acyl-CoA dehydrogenase: AK34_4160.
6. trans-Tetradec-2-enoyl-CoA <=> (S)-3-Hydroxytetradecanoyl-CoA. (S)-3-Hydroxytetradecanoyl-CoA <=> trans-Tetradec-2-enoyl-CoA + H2O (R04740, EC 4.2.1.17). Catalysed by enoyl-CoA hydratase: AK34_2603.
7. (S)-3-Hydroxytetradecanoyl-CoA <=> 3-Oxotetradecanoyl-CoA. (S)-3-Hydroxytetradecanoyl-CoA + NAD+ <=> 3-Oxotetradecanoyl-CoA + NADH (R04739, EC 1.1.1.35). Catalysed by 3-hydroxyacyl-CoA dehydrogenase: AK34_1218, AK34_227, AK34_369.
8. 3-Oxotetradecanoyl-CoA <=> Lauroyl-CoA + Acetyl-CoA. Lauroyl-CoA + Acetyl-CoA <=> CoA + 3-Oxotetradecanoyl-CoA (R03858, EC 2.3.1.16). Catalysed by acetyl-CoA acyltransferase: AK34_1220, AK34_370.
9. Lauroyl-CoA => 2-trans-Dodecenoyl-CoA. Lauroyl-CoA + FAD <=> 2-trans-Dodecenoyl-CoA + FADH2 (R03857, EC 1.3.8.7). Catalysed by acyl-CoA dehydrogenase: AK34_4160.
10. 2-trans-Dodecenoyl-CoA <=> (S)-3-Hydroxydodecanoyl-CoA. (S)-3-Hydroxydodecanoyl-CoA <=> 2-trans-Dodecenoyl-CoA + H2O (R04170, EC 4.2.1.17). Catalysed by enoyl-CoA hydratase: AK34_2603.
11. (S)-3-Hydroxydodecanoyl-CoA <=> 3-Oxododecanoyl-CoA. (S)-3-Hydroxydodecanoyl-CoA + NAD+ <=> 3-Oxododecanoyl-CoA + NADH + H+ (R04741, EC 1.1.1.35). Catalysed by 3-hydroxyacyl-CoA dehydrogenase: AK34_1218, AK34_227, AK34_369.
12. 3-Oxododecanoyl-CoA <=> Decanoyl-CoA + Acetyl-CoA. Decanoyl-CoA + Acetyl-CoA <=> CoA + 3-Oxododecanoyl-CoA (R04742, EC 2.3.1.16). Catalysed by acetyl-CoA acyltransferase: AK34_1220, AK34_370.
13. Decanoyl-CoA => trans-Dec-2-enoyl-CoA. Decanoyl-CoA + FAD <=> trans-Dec-2-enoyl-CoA + FADH2 (R04754, EC 1.3.8.7). Catalysed by acyl-CoA dehydrogenase: AK34_4160.
14. trans-Dec-2-enoyl-CoA <=> (S)-Hydroxydecanoyl-CoA. (S)-Hydroxydecanoyl-CoA <=> trans-Dec-2-enoyl-CoA + H2O (R04744, EC 4.2.1.17). Catalysed by enoyl-CoA hydratase: AK34_2603.
15. (S)-Hydroxydecanoyl-CoA <=> 3-Oxodecanoyl-CoA. (S)-Hydroxydecanoyl-CoA + NAD+ <=> 3-Oxodecanoyl-CoA + NADH + H+ (R04743, EC 1.1.1.35). Catalysed by 3-hydroxyacyl-CoA dehydrogenase: AK34_1218, AK34_227, AK34_369.
16. 3-Oxodecanoyl-CoA <=> Octanoyl-CoA + Acetyl-CoA. Octanoyl-CoA + Acetyl-CoA <=> CoA + 3-Oxodecanoyl-CoA (R03778, EC 2.3.1.16). Catalysed by acetyl-CoA acyltransferase: AK34_1220, AK34_370.
17. Octanoyl-CoA => trans-Oct-2-enoyl-CoA. Octanoyl-CoA + FAD <=> trans-Oct-2-enoyl-CoA + FADH2 (R03777, EC 1.3.8.7). Catalysed by acyl-CoA dehydrogenase: AK34_4160.
18. trans-Oct-2-enoyl-CoA <=> (S)-3-Hydroxyoctanoyl-CoA. (S)-3-Hydroxyoctanoyl-CoA <=> trans-Oct-2-enoyl-CoA + H2O (R04746, EC 4.2.1.17). Catalysed by enoyl-CoA hydratase: AK34_2603.
19. (S)-3-Hydroxyoctanoyl-CoA <=> 3-Oxooctanoyl-CoA. (S)-3-Hydroxyoctanoyl-CoA + NAD+ <=> 3-Oxooctanoyl-CoA + NADH + H+ (R04745, EC 1.1.1.35). Catalysed by 3-hydroxyacyl-CoA dehydrogenase: AK34_1218, AK34_227, AK34_369.
20. 3-Oxooctanoyl-CoA <=> Hexanoyl-CoA + Acetyl-CoA. Hexanoyl-CoA + Acetyl-CoA <=> CoA + 3-Oxooctanoyl-CoA (R04747, EC 2.3.1.16). Catalysed by acetyl-CoA acyltransferase: AK34_1220, AK34_370.
21. Hexanoyl-CoA => trans-Hex-2-enoyl-CoA. Hexanoyl-CoA + FAD <=> trans-Hex-2-enoyl-CoA + FADH2 (R04751, EC 1.3.8.7). Catalysed by acyl-CoA dehydrogenase: AK34_4160.
22. trans-Hex-2-enoyl-CoA <=> (S)-Hydroxyhexanoyl-CoA. (S)-Hydroxyhexanoyl-CoA <=> trans-Hex-2-enoyl-CoA + H2O (R04749, EC 4.2.1.17). Catalysed by enoyl-CoA hydratase: AK34_2603.
23. (S)-Hydroxyhexanoyl-CoA <=> 3-Oxohexanoyl-CoA. (S)-Hydroxyhexanoyl-CoA + NAD+ <=> 3-Oxohexanoyl-CoA + NADH + H+ (R04748, EC 1.1.1.35). Catalysed by 3-hydroxyacyl-CoA dehydrogenase: AK34_1218, AK34_227, AK34_369.
24. 3-Oxohexanoyl-CoA <=> Butanoyl-CoA + Acetyl-CoA. Acetyl-CoA + Butanoyl-CoA <=> CoA + 3-Oxohexanoyl-CoA (R01177, EC 2.3.1.16, 2.3.1.9). Catalysed by acetyl-CoA C-acetyltransferase: AK34_1335, AK34_333, AK34_5292, AK34_5311; acetyl-CoA acyltransferase: AK34_1220, AK34_370.
25. Butanoyl-CoA => Crotonoyl-CoA. Butanoyl-CoA + FAD <=> FADH2 + Crotonoyl-CoA (R01175, EC 1.3.8.7). Catalysed by acyl-CoA dehydrogenase: AK34_4160.
26. Crotonoyl-CoA <=> (S)-3-Hydroxybutanoyl-CoA. (S)-3-Hydroxybutanoyl-CoA <=> Crotonoyl-CoA + H2O (R03026, EC 4.2.1.17). Catalysed by enoyl-CoA hydratase: AK34_2603.
27. (S)-3-Hydroxybutanoyl-CoA <=> Acetoacetyl-CoA. (S)-3-Hydroxybutanoyl-CoA + NAD+ <=> Acetoacetyl-CoA + NADH + H+ (R01975, EC 1.1.1.35). Catalysed by 3-hydroxyacyl-CoA dehydrogenase: AK34_1218, AK34_227, AK34_369.
28. Acetoacetyl-CoA <=> Acetyl-CoA. 2 Acetyl-CoA <=> CoA + Acetoacetyl-CoA (R00238, EC 2.3.1.16, 2.3.1.9). Catalysed by acetyl-CoA C-acetyltransferase: AK34_1335, AK34_333, AK34_5292, AK34_5311; acetyl-CoA acyltransferase: AK34_1220, AK34_370.

## Further reactions
* Hexadecanoic acid <=> Palmitoyl-CoA. ATP + Hexadecanoic acid + CoA <=> AMP + Palmitoyl-CoA + Diphosphate (R01280, EC 6.2.1.3). Catalysed by long-chain-fatty-acid---CoA ligase: AK34_1636, AK34_2595, AK34_525.
* Glutaryl-CoA => Crotonoyl-CoA. Glutaryl-CoA + FAD <=> FADH2 + Crotonoyl-CoA + CO2 (R02487, EC 1.3.8.6). Catalysed by glutaryl-CoA dehydrogenase: AK34_2359.
* Primary alcohol <=> Aldehyde. Primary alcohol + NAD+ <=> Aldehyde + NADH + H+ (R00623, EC 1.1.1.1). Catalysed by S-(hydroxymethyl)glutathione dehydrogenase / alcohol dehydrogenase: AK34_485; alcohol dehydrogenase, propanol-preferring: AK34_1822, AK34_5128.
* Aldehyde <=> Fatty acid. Aldehyde + NAD+ + H2O <=> Fatty acid + NADH + H+ (R00631, EC 1.2.1.3). Catalysed by aldehyde dehydrogenase (NAD+): AK34_4380, AK34_5724, AK34_666.
* Fatty acid => omega-Hydroxy fatty acid. Fatty acid + Oxygen + 2 Reduced rubredoxin + 2 H+ <=> omega-Hydroxy fatty acid + 2 Oxidized rubredoxin + H2O (R01347, EC 1.14.15.3). Catalysed by alkane 1-monooxygenase: AK34_2200.
* Oxidized rubredoxin => Reduced rubredoxin. 2 Reduced rubredoxin + NAD+ + H+ <=> 2 Oxidized rubredoxin + NADH (R02000, EC 1.18.1.3). Catalysed by 3-phenylpropionate/trans-cinnamate dioxygenase ferredoxin reductase component: AK34_3792, AK34_408.
* Reduced rubredoxin + Alkane => Primary alcohol + Oxidized rubredoxin. Alkane + 2 Reduced rubredoxin + Oxygen + 2 H+ <=> 2 Oxidized rubredoxin + Primary alcohol + H2O (R02281, EC 1.14.15.3). Catalysed by alkane 1-monooxygenase: AK34_2200.

## Modules complete in this genome
* beta-Oxidation, acyl-CoA synthesis (M00086)
* beta-Oxidation (M00087)
